Organism: Zea mays Tzi8
Source: MaizeGDB_E2P2_Tzi8 E2P2 pathway table (computationally predicted pathway/genome database)

Steps:
1. acetyl-CoA + H2O + oxaloacetate => citrate + coenzyme A + H+ (EC 2.3.3.3, 2.3.3.16, 2.3.3.1)
   enzyme: citrate (Re)-synthase, encoded by Zm00042ab215080, Zm00042ab215090, Zm00042ab246760, Zm00042ab250010
   follows step 6
2. citrate <=> cis-aconitate + H2O (EC 4.2.1.3)
   no enzyme is linked to this step in the database
3. cis-aconitate + H2O <=> D-threo-isocitrate (EC 4.2.1.3)
   no enzyme is linked to this step in the database
4. D-threo-isocitrate => glyoxylate + succinate (EC 4.1.3.1)
   enzyme: isocitrate lyase, encoded by Zm00042ab338420
5. acetyl-CoA + H2O + glyoxylate => H+ + (S)-malate + coenzyme A (EC 2.3.3.9)
   enzyme: malate synthase, encoded by Zm00042ab080380
6. (S)-malate + NAD+ <=> oxaloacetate + NADH + H+ (EC 1.1.1.37)
   enzyme: (S)-malate dehydrogenase (NAD(+), oxaloacetate-forming), encoded by Zm00042ab042240, Zm00042ab047100, Zm00042ab054100, Zm00042ab060600, Zm00042ab075820, Zm00042ab138530, Zm00042ab163460, Zm00042ab165080, Zm00042ab186270, Zm00042ab196210, Zm00042ab223270, Zm00042ab231220, Zm00042ab309930, Zm00042ab318610, Zm00042ab343360, Zm00042ab360090, Zm00042ab468240

Genes (23): Zm00042ab215080, Zm00042ab215090, Zm00042ab246760, Zm00042ab250010, Zm00042ab338420, Zm00042ab080380, Zm00042ab042240, Zm00042ab047100, Zm00042ab054100, Zm00042ab060600, Zm00042ab075820, Zm00042ab138530, Zm00042ab163460, Zm00042ab165080, Zm00042ab186270, Zm00042ab196210, Zm00042ab223270, Zm00042ab231220, Zm00042ab309930, Zm00042ab318610, Zm00042ab343360, Zm00042ab360090, Zm00042ab468240

The pathway described above is: glyoxylate cycle

Identifier: GLYOXYLATE-BYPASS
Synonyms: glyoxylate bypass; glyoxylate shunt
Pathway class: Generation of Precursor Metabolites and Energy
Part of: superpathway of glyoxylate cycle and fatty acid degradation
Linked pathways: acetyl-CoA -> pyruvate decarboxylation to acetyl CoA; succinate -> Biosynthesis
Evidence in the reference record: experimental

Summary (from the reference record of this pathway):
General Information: The glyoxylate cycle is involved primarily in the conversion of lipids into carbohydrates, which occurs in germinating oil seeds (for an overview, see superpathway of glyoxylate cycle and fatty acid degradation). This pathway is essentially a modified version of the TCA cycle (see TCA cycle II (plants and fungi)) that bypasses those steps in the cycle that lead to a loss of CO2. This pathway uses a two-step bypass (compared to the TCA cycle), which converts D-isocitrate to form succinate and (S)-malate via the formation of glyoxylate. The two enzymes responsible for this bypass are isocitrate lyase (EC 4.1.3.1) and malate synthase (EC 2.3.3.9).
